MapMan bin: Cell wall organisation > hemicellulose > heteromannan > modification and degradation
Species: Daucus carota
Database: MapMan bin assignment (PLAZA 5.0)
Identifier: 21.2.3.2
Parent bin: Cell wall organisation > hemicellulose > heteromannan
Child terms with annotated genes: Cell wall organisation > hemicellulose > heteromannan > modification and degradation > mannan O-acetyltransferase (MOAT) (2); Cell wall organisation > hemicellulose > heteromannan > modification and degradation > endo-beta-1,4-mannanase (15)

Cell wall organisation > hemicellulose > heteromannan > modification and degradation > mannan O-acetyltransferase (MOAT) (2):
- DCAR_008541
- DCAR_025242

Cell wall organisation > hemicellulose > heteromannan > modification and degradation > endo-beta-1,4-mannanase (15):
DCAR_021246, DCAR_017307, DCAR_022469, DCAR_027825, DCAR_001169, DCAR_014065, DCAR_009749, DCAR_009969, DCAR_014067, DCAR_013014, DCAR_010105, DCAR_014066, DCAR_015329, DCAR_001347, DCAR_013833
